UMP biosynthesis via salvage pathway in Corynebacterium durum F0235

Class: Pyrimidine metabolism. Proteins placed by automatic annotation (unreviewed entries).

Sub-pathway: UMP from uracil
Step 1 of 1: uracil phosphoribosyltransferase (EC 2.4.2.9). Genes: upp (HMPREF9997_02763, L1M8A3)
  UMP + diphosphate = 5-phospho-alpha-D-ribose 1-diphosphate + uracil [RHEA:13017]
